MapMan bin: Solute transport > carrier-mediated transport > ZIP family > metal cation transporter (ZIP13)
Species: Calamus simplicifolius
Database: MapMan bin assignment (PLAZA 5.0)
Identifier: 24.2.11.2
Parent bin: Solute transport > carrier-mediated transport > ZIP family

Genes assigned to this bin (7):
CALSI_Maker00021645, CALSI_Maker00021639, CALSI_Maker00021638, CALSI_Maker00040971, CALSI_Maker00033941, CALSI_Maker00026489, CALSI_Maker00029608
